# Nutrient uptake > nitrogen assimilation > glutamate deamination

Organism: Lupinus albus
Source: MapMan bin assignment (PLAZA 5.0)

Nutrient uptake > nitrogen assimilation > glutamate deamination > glutamate dehydrogenase (8):
- Lalb_Chr09g0329791
- Lalb_Chr22g0359181
- Lalb_Chr04g0263101
- Lalb_Chr16g0386431
- Lalb_Chr09g0324161
- Lalb_Chr05g0214221
- Lalb_Chr02g0157111
- Lalb_Chr14g0364481

Identifier: 25.1.5
Parent bin: Nutrient uptake > nitrogen assimilation
Child terms with annotated genes: Nutrient uptake > nitrogen assimilation > glutamate deamination > glutamate dehydrogenase (8)
